LPS lipid A biosynthesis in Maritalea mobilis

Class: Bacterial outer membrane biogenesis. Proteins placed by automatic annotation (unreviewed entries).

Member: UDP-N-acetylglucosamine diphosphorylase (EC 2.7.7.23); glucosamine-1-phosphate N-acetyltransferase (EC 2.3.1.157). Genes: glmU (ATL17_0271, A0A4R6VQI5)
  N-acetyl-alpha-D-glucosamine 1-phosphate + UTP + H(+) = UDP-N-acetyl-alpha-D-glucosamine + diphosphate [RHEA:13509]
  alpha-D-glucosamine 1-phosphate + acetyl-CoA = N-acetyl-alpha-D-glucosamine 1-phosphate + CoA + H(+) [RHEA:13725]
Member: UDP-3-O-(3-hydroxymyristoyl)glucosamine N-acyltransferase (EC 2.3.1.191). Genes: lpxD (ATL17_0355, A0A4R6VQV2)
  a UDP-3-O-[(3R)-3-hydroxyacyl]-alpha-D-glucosamine + a (3R)-hydroxyacyl-[ACP] = a UDP-2-N,3-O-bis[(3R)-3-hydroxyacyl]-alpha-D-glucosamine + holo-[ACP] + H(+) [RHEA:53836]
